UMP biosynthesis via salvage pathway in Kushneria sinocarnis

Class: Pyrimidine metabolism. Proteins placed by automatic annotation (unreviewed entries).

Sub-pathway: UMP from uracil
Step 1 of 1: uracil phosphoribosyltransferase (EC 2.4.2.9). Genes: upp (C7446_0967, A0A420WXZ2)
  UMP + diphosphate = 5-phospho-alpha-D-ribose 1-diphosphate + uracil [RHEA:13017]
